# beta-Lactam resistance - Nocardiopsis changdeensis
KEGG pathway ncg01501
Organism: Nocardiopsis changdeensis (Prokaryotes > Bacteria > Actinomycetota > Nocardiopsis)
Genes are placed on KEGG's reference pathway by orthology. The organism may not use every step.
Only part of this genome's gene assignments is listed here.
Class: Human Diseases > Drug resistance: antimicrobial

Interactions and regulation (reference wiring, genes placed by orthology):
- Key: -> activation, -| inhibition, => induced expression, =| repressed expression, --- binding, -+- dissociation, ..> indirect effect, -/- lost interaction, ... state change.
- KGD84_25305 [oxa] -| beta-Lactam antibiotics
- beta-Lactam antibiotics -| mrdA; KGD84_23025 [ftsI]
- bla/KGD84_16930 [penP] -| beta-Lactam antibiotics

Genes:
- KGD84_05830: glycosyl hydrolase [K01207; EC 3.2.1.52]
- KGD84_24070: glycoside hydrolase family 3 protein [K01207; EC 3.2.1.52]
- KGD84_23025: penicillin-binding protein 2 [K03587; EC 3.4.16.4]
- mrdA (KGD84_08000): penicillin-binding protein 2 [K05515; EC 3.4.16.4]
- KGD84_16930: serine hydrolase [K17836; EC 3.5.2.6]
- bla (KGD84_16940): class A beta-lactamase [K17836; EC 3.5.2.6]
- bla (KGD84_16945): class A beta-lactamase [K17836; EC 3.5.2.6]
- bla (KGD84_18050): class A beta-lactamase [K17836; EC 3.5.2.6]
- KGD84_25305: class D beta-lactamase [K17838; EC 3.5.2.6]

Modules complete in this genome:
- beta-Lactam resistance, Bla system (M00627)
